# Mycolic acid biosynthesis - Serratia odorifera
KEGG pathway sof00074
Organism: Serratia odorifera (Prokaryotes > Bacteria > Enterobacteria > Serratia)
Projected from a reference pathway through KEGG orthologs, so not all of it need apply to this organism.
Class: Metabolism > Lipid metabolism

Reactions:
Malonyl-CoA + Acyl-carrier protein => Malonyl-[acyl-carrier protein]. Malonyl-CoA + Acyl-carrier protein <=> CoA + Malonyl-[acyl-carrier protein] (R01626, EC 2.3.1.39). Catalysed by [acyl-carrier-protein] S-malonyltransferase: fabD (NCTC11214_04917).
Apo-[acyl-carrier protein] => Acyl-carrier protein. CoA + Apo-[acyl-carrier protein] <=> Adenosine 3',5'-bisphosphate + Acyl-carrier protein (R01625, EC 2.7.8.7). Catalysed by holo-[acyl-carrier protein] synthase: acpS (NCTC11214_02999); enterobactin synthetase component D / holo-[acyl-carrier protein] synthase: NCTC11214_03616.

Other genes on the map:
acpP_1 (NCTC11214_00612): Acyl carrier protein [K02078]
NCTC11214_00613: acyl carrier protein [K02078]
acpP_2 (NCTC11214_04915): Acyl carrier protein [K02078]
